Organism: Rattus norvegicus (translated from human by orthology)
Evidence: text mining, prediction, high-throughput screens or automatic expansion of pathway diagrams; not curated as such by hand

Text-mined or predicted regulation:
- Abl1 acts on [this gene product] [NetworKIN; PMID 17570479]
- Hck (Tyrosine-protein kinase HCK) acts on [this gene product] [NetworKIN; PMID 17570479]
- Lck acts on [this gene product] [NetworKIN; PMID 17570479]
- Prkdc acts on [this gene product] [NetworKIN; PMID 17570479]
- Transcription factors without a cited paper, each regulates transcription of [this gene product]: A6HC66, Cebpz, E2f5, Irf3, Pax8 [ReMap, DoRothEA confidence D]; A6JL80 [ARACNe-GTEx, ReMap, DoRothEA confidence C]; Bmal1 [HOCOMOCO, ReMap, DoRothEA confidence C]; E2f4, Ets1, Fos, Foxa1, Gata2, Gata3, Mitf, Prdm14, Spi1, Tfap2c [PAZAR, DoRothEA confidence D]; Nfya, Nfyb, Sp1, Sp2 [ENCODE-proximal]

Target: Acap2
Identifier: A0A8I5ZV04